MapMan bin: Lipid metabolism > lipid degradation > triacylglycerol lipase activities > diacyl-/triacylglycerol lipase activities > lipase (Patatin/SDP)
Species: Aquilegia oxysepala
Database: MapMan bin assignment (PLAZA 5.0)
Identifier: 5.7.1.2.1
Parent bin: Lipid metabolism > lipid degradation > triacylglycerol lipase activities > diacyl-/triacylglycerol lipase activities

Genes assigned to this bin (1):
- Aqoxy2G00302
